# Glycine, serine and threonine metabolism - Azospirillum ramasamyi
KEGG pathway azm00260
Organism: Azospirillum ramasamyi (Prokaryotes > Bacteria > Alphaproteobacteria > Azospirillum)
Derived from the reference map by orthology, which does not show that the pathway is active here.
Class: Metabolism > Amino acid metabolism

## Threonine biosynthesis, aspartate => homoserine => threonine (module M00018, complete in this genome)
Step 1: L-Aspartate => 4-Phospho-L-aspartate. ATP + L-Aspartate <=> ADP + 4-Phospho-L-aspartate (R00480, EC 2.7.2.4). Catalysed by aspartate kinase: DM194_11010.
Step 2: 4-Phospho-L-aspartate => L-Aspartate 4-semialdehyde. L-Aspartate 4-semialdehyde + Orthophosphate + NADP+ <=> 4-Phospho-L-aspartate + NADPH + H+ (R02291, EC 1.2.1.11). Catalysed by aspartate-semialdehyde dehydrogenase: DM194_04210, DM194_09235.
Step 3: L-Aspartate 4-semialdehyde <=> L-Homoserine. L-Homoserine + NAD+ <=> L-Aspartate 4-semialdehyde + NADH + H+ (R01773, EC 1.1.1.3). Catalysed by homoserine dehydrogenase: DM194_05980. Alternatively: L-Homoserine + NADP+ <=> L-Aspartate 4-semialdehyde + NADPH + H+ (R01775, EC 1.1.1.3). Catalysed by homoserine dehydrogenase: DM194_05980.
Step 4: L-Homoserine => O-Phospho-L-homoserine. ATP + L-Homoserine <=> ADP + O-Phospho-L-homoserine (R01771, EC 2.7.1.39). Catalysed by homoserine kinase type II: DM194_04805.
Step 5: O-Phospho-L-homoserine => L-Threonine. O-Phospho-L-homoserine + H2O <=> L-Threonine + Orthophosphate (R01466, EC 4.2.3.1). Catalysed by threonine synthase: DM194_22175, DM194_02930.

## Serine biosynthesis, glycerate-3P => serine (module M00020, complete in this genome)
Step 1: 3-Phospho-D-glycerate <=> 3-Phosphonooxypyruvate. 3-Phospho-D-glycerate + NAD+ <=> 3-Phosphonooxypyruvate + NADH + H+ (R01513, EC 1.1.1.95). Catalysed by D-3-phosphoglycerate dehydrogenase / 2-oxoglutarate reductase: DM194_03370.
Step 2: 3-Phosphonooxypyruvate <=> O-Phospho-L-serine. O-Phospho-L-serine + 2-Oxoglutarate <=> 3-Phosphonooxypyruvate + L-Glutamate (R04173, EC 2.6.1.52). Catalysed by phosphoserine aminotransferase: DM194_19145.
Step 3: O-Phospho-L-serine => L-Serine. O-Phospho-L-serine + H2O <=> L-Serine + Orthophosphate (R00582, EC 3.1.3.3). Catalysed by phosphoserine phosphatase: serB (DM194_08180).

## Glycine cleavage system (module M00621, complete in this genome)
Step 1: Glycine + Lipoylprotein <=> [Protein]-S8-aminomethyldihydrolipoyllysine + CO2 (R03425, EC 1.4.4.2). Catalysed by glycine cleavage system P protein (glycine dehydrogenase) subunit 1: DM194_05045; glycine cleavage system P protein (glycine dehydrogenase) subunit 2: DM194_05040.
Step 2: [Protein]-S8-aminomethyldihydrolipoyllysine + Tetrahydrofolate <=> Dihydrolipoylprotein + 5,10-Methylenetetrahydrofolate + Ammonia (R04125, EC 2.1.2.10). Catalysed by glycine cleavage system T protein (aminomethyltransferase): DM194_05055.
Step 3: Dihydrolipoylprotein => Lipoylprotein. Dihydrolipoylprotein + NAD+ <=> Lipoylprotein + NADH + H+ (R03815, EC 1.8.1.4). Catalysed by dihydrolipoyl dehydrogenase: DM194_09810, lpdA (DM194_04700).
Step 4: From the substrate of step 2: Glycine + Tetrahydrofolate => Ammonia + 5,10-Methylenetetrahydrofolate. Glycine + Tetrahydrofolate + NAD+ <=> 5,10-Methylenetetrahydrofolate + Ammonia + CO2 + NADH + H+ (R01221, EC 1.4.1.27). Catalysed by glycine cleavage system P protein (glycine dehydrogenase) subunit 1: DM194_05045; glycine cleavage system P protein (glycine dehydrogenase) subunit 2: DM194_05040; dihydrolipoyl dehydrogenase: DM194_09810, lpdA; glycine cleavage system T protein (aminomethyltransferase): DM194_05055; glycine cleavage system H protein: gcvH (DM194_05050).

## Further reactions
Glycine <=> L-Serine. 5,10-Methylenetetrahydrofolate + Glycine + H2O <=> Tetrahydrofolate + L-Serine (R00945, EC 2.1.2.1). Catalysed by glycine hydroxymethyltransferase: glyA (DM194_03225).
L-Serine => Pyruvate. L-Serine <=> Pyruvate + Ammonia (R00220, EC 4.3.1.17, 4.3.1.19). Catalysed by L-serine dehydratase: DM194_20865; threonine dehydratase: DM194_16720, DM194_24435.
L-Threonine <=> Glycine. L-Threonine <=> Glycine + Acetaldehyde (R00751, EC 4.1.2.48). Catalysed by threonine aldolase: DM194_23605.
Glycine => 5-Aminolevulinate. Succinyl-CoA + Glycine <=> 5-Aminolevulinate + CoA + CO2 (R00830, EC 2.3.1.37). Catalysed by 5-aminolevulinate synthase: hemA (DM194_10395).
Glycine <=> L-Allothreonine. L-Allothreonine <=> Glycine + Acetaldehyde (R06171, EC 4.1.2.48). Catalysed by threonine aldolase: DM194_23605.
L-Threonine => 2-Oxobutanoate. L-Threonine <=> 2-Oxobutanoate + Ammonia (R00996, EC 4.3.1.19). Catalysed by threonine dehydratase: DM194_16720, DM194_24435.
L-Serine <=> D-Serine (R00589, EC 5.1.1.10). Catalysed by amino-acid racemase: DM194_19090.
L-Serine => Phosphatidylserine. CDP-diacylglycerol + L-Serine <=> CMP + Phosphatidylserine (R01800, EC 2.7.8.8). Catalysed by CDP-diacylglycerol---serine O-phosphatidyltransferase: DM194_07835.
L-Serine => L-Tryptophan. L-Serine + Indoleglycerol phosphate <=> L-Tryptophan + D-Glyceraldehyde 3-phosphate + H2O (R02722, EC 4.2.1.20). Catalysed by tryptophan synthase alpha chain: DM194_11290; tryptophan synthase beta chain: trpB (DM194_11285).
D-Glycerate <=> Hydroxypyruvate. D-Glycerate + NAD+ <=> Hydroxypyruvate + NADH + H+ (R01388, EC 1.1.1.29, 1.1.1.81). Catalysed by glycerate dehydrogenase: DM194_20750; glyoxylate/hydroxypyruvate reductase: DM194_00120.
D-Glycerate <=> Hydroxypyruvate. D-Glycerate + NADP+ <=> Hydroxypyruvate + NADPH + H+ (R01392, EC 1.1.1.79, 1.1.1.81). Catalysed by glyoxylate/hydroxypyruvate reductase: DM194_00120.
D-Glycerate => 2-Phospho-D-glycerate. D-Glycerate + ATP <=> 2-Phospho-D-glycerate + ADP (R08572, EC 2.7.1.165). Catalysed by glycerate 2-kinase: DM194_24260, DM194_20745.
2-Phospho-D-glycerate <=> 3-Phospho-D-glycerate (R01518, EC 5.4.2.11, 5.4.2.12). Catalysed by 2,3-bisphosphoglycerate-dependent phosphoglycerate mutase: DM194_13725; 2,3-bisphosphoglycerate-independent phosphoglycerate mutase: DM194_08935; 2,3-bisphosphoglycerate-dependent phosphoglycerate mutase: DM194_18715.

## Modules complete in this genome
Serine biosynthesis, glycerate-3P => serine (M00020)
Threonine biosynthesis, aspartate => homoserine => threonine (M00018)
Glycine cleavage system (M00621)
